Organism: Petunia axillaris
Source: MapMan bin assignment (PLAZA 5.0)

Genes assigned to this bin (6):
Peaxi162Scf00119g00067 Peaxi162Scf00648g00024 Peaxi162Scf00648g00119 Peaxi162Scf00648g00222 Peaxi162Scf00648g10013 Peaxi162Scf00648g10016

MapMan bin: External stimuli response > temperature > cold response > ICE-CBF cold acclimation transcriptional cascade > transcription factor (CBF/DREB1)
Identifier: 26.4.3.4.2
Parent bin: External stimuli response > temperature > cold response > ICE-CBF cold acclimation transcriptional cascade
